# Carbohydrate metabolism > sucrose metabolism > degradation

Organism: Chenopodium quinoa
Source: MapMan bin assignment (PLAZA 5.0)

Carbohydrate metabolism > sucrose metabolism > degradation > invertase activities (27):
LOC110705428, LOC110684328, LOC110684289, LOC110714425, LOC110728378, LOC110717458, LOC110733535, LOC110732739, AUR62038146, AUR62038149, LOC110717354, LOC110689372, LOC110736527, AUR62010104, LOC110729667, LOC110686443, LOC110701199, LOC110689643, LOC110714144, LOC110683970, LOC110739809, LOC110704609, LOC110731685, AUR62009838, LOC110684327,
LOC110683630, LOC110700892

Carbohydrate metabolism > sucrose metabolism > degradation > sucrose synthase (8):
AUR62037490, LOC110689796, LOC110721833, AUR62001762, AUR62004763, LOC110715868, LOC110727927, LOC110684034

Carbohydrate metabolism > sucrose metabolism > degradation > hexokinase (11):
- AUR62000163
- AUR62010888
- AUR62021400
- AUR62022219
- AUR62022220
- AUR62022221
- AUR62039848
- LOC110686362 (hexokinase-2, chloroplastic-like)
- LOC110688727 (hexokinase-2, chloroplastic-like)
- LOC110729878 (hexokinase-2-like)
- LOC110729881 (hexokinase-1-like)

Carbohydrate metabolism > sucrose metabolism > degradation > fructose kinase (9):
- AUR62016061
- AUR62023180
- LOC110687579 (probable fructokinase-5)
- LOC110703440 (probable fructokinase-5)
- LOC110717401 (probable fructokinase-4)
- LOC110718125 (probable fructokinase-1)
- LOC110720321 (probable fructokinase-6, chloroplastic)
- LOC110729740 (probable fructokinase-7)
- LOC110738799 (probable fructokinase-4)

Identifier: 3.1.4
Parent bin: Carbohydrate metabolism > sucrose metabolism
Child terms with annotated genes: Carbohydrate metabolism > sucrose metabolism > degradation > invertase activities (27); Carbohydrate metabolism > sucrose metabolism > degradation > sucrose synthase (8); Carbohydrate metabolism > sucrose metabolism > degradation > hexokinase (11); Carbohydrate metabolism > sucrose metabolism > degradation > fructose kinase (9)
